Pathway: Glycerophospholipid metabolism - Halomonas chromatireducens
KEGG pathway hco00564
Organism: Halomonas chromatireducens (Prokaryotes > Bacteria > other Gammaproteobacteria > Halomonas)
The steps and any description are KEGG's general ones. This genome's genes are matched to them by orthology.
Class: Metabolism > Lipid metabolism

[Phosphatidylcholine (PC) biosynthesis, PE => PC (module M00091, complete in this genome)]
(1) Phosphatidylethanolamine => Phosphatidyl-N-methylethanolamine. S-Adenosyl-L-methionine + Phosphatidylethanolamine <=> S-Adenosyl-L-homocysteine + Phosphatidyl-N-methylethanolamine (R02056, EC 2.1.1.17). Catalysed by phosphatidylethanolamine/phosphatidyl-N-methylethanolamine N-methyltransferase: LOKO_00281.
(2) Phosphatidyl-N-methylethanolamine => Phosphatidyl-N-dimethylethanolamine. S-Adenosyl-L-methionine + Phosphatidyl-N-methylethanolamine <=> S-Adenosyl-L-homocysteine + Phosphatidyl-N-dimethylethanolamine (R03424, EC 2.1.1.71). Catalysed by phosphatidylethanolamine/phosphatidyl-N-methylethanolamine N-methyltransferase: LOKO_00281.
(3) Phosphatidyl-N-dimethylethanolamine => Phosphatidylcholine. S-Adenosyl-L-methionine + Phosphatidyl-N-dimethylethanolamine <=> S-Adenosyl-L-homocysteine + Phosphatidylcholine (R01320, EC 2.1.1.71). Catalysed by phosphatidylethanolamine/phosphatidyl-N-methylethanolamine N-methyltransferase: LOKO_00281.

[Phosphatidylethanolamine (PE) biosynthesis, PA => PS => PE (module M00093, complete in this genome)]
(1) Phosphatidate => CDP-diacylglycerol. CTP + Phosphatidate <=> Diphosphate + CDP-diacylglycerol (R01799, EC 2.7.7.41). Catalysed by phosphatidate cytidylyltransferase: cdsA (LOKO_02976).
(2) CDP-diacylglycerol => Phosphatidylserine. CDP-diacylglycerol + L-Serine <=> CMP + Phosphatidylserine (R01800, EC 2.7.8.8). Catalysed by CDP-diacylglycerol---serine O-phosphatidyltransferase: LOKO_00094.
(3) Phosphatidylserine => Phosphatidylethanolamine. Phosphatidylserine <=> Phosphatidylethanolamine + CO2 (R02055, EC 4.1.1.65). Catalysed by phosphatidylserine decarboxylase: psd (LOKO_00830).

[Further reactions]
  1,2-Diacyl-sn-glycerol => Phosphatidate. ATP + 1,2-Diacyl-sn-glycerol <=> ADP + Phosphatidate (R02240, EC 2.7.1.107). Catalysed by diacylglycerol kinase (ATP): dgkA (LOKO_02351).
  Phosphatidylcholine => 1-Acyl-sn-glycero-3-phosphocholine. Phosphatidylcholine + H2O <=> 1-Acyl-sn-glycero-3-phosphocholine + Fatty acid (R01315, EC 3.1.1.4). Catalysed by phospholipase A1/A2: pldA (LOKO_02630).
  Phosphatidylcholine => 2-Acyl-sn-glycero-3-phosphocholine. Phosphatidylcholine + H2O <=> 2-Acyl-sn-glycero-3-phosphocholine + Fatty acid (R01316, EC 3.1.1.32). Catalysed by phospholipase A1/A2: pldA.
  sn-Glycero-3-phosphocholine => sn-Glycerol 3-phosphate + Choline. sn-Glycero-3-phosphocholine + H2O <=> Choline + sn-Glycerol 3-phosphate (R01030, EC 3.1.4.46). Catalysed by glycerophosphoryl diester phosphodiesterase: LOKO_01439, ugpQ_1 (LOKO_02015), ugpQ_2 (LOKO_03046).
  sn-Glycerol 3-phosphate <=> Glycerone phosphate. sn-Glycerol 3-phosphate + NAD+ <=> Glycerone phosphate + NADH + H+ (R00842, EC 1.1.1.94). Catalysed by glycerol-3-phosphate dehydrogenase (NAD(P)+): gpsA (LOKO_00867).
  1-Acyl-sn-glycerol 3-phosphate => Phosphatidate. Phosphatidate + CoA <=> 1-Acyl-sn-glycerol 3-phosphate + Acyl-CoA (R02241, EC 2.3.1.51). Catalysed by 1-acyl-sn-glycerol-3-phosphate acyltransferase: plsC_1 (LOKO_00147), plsC_2 (LOKO_03286).
  sn-Glycerol 3-phosphate <=> Glycerone phosphate. sn-Glycerol 3-phosphate + NADP+ <=> Glycerone phosphate + NADPH + H+ (R00844, EC 1.1.1.94). Catalysed by glycerol-3-phosphate dehydrogenase (NAD(P)+): gpsA.
  sn-Glycerol 3-phosphate <=> Glycerone phosphate. sn-Glycerol 3-phosphate + FAD <=> Glycerone phosphate + FADH2 (R00848, EC 1.1.5.3). Catalysed by glycerol-3-phosphate dehydrogenase: glpD_1 (LOKO_02065), glpD_2 (LOKO_03137).
  sn-Glycerol 3-phosphate => 1-Acyl-sn-glycerol 3-phosphate. sn-Glycerol 3-phosphate + Acyl-CoA <=> 1-Acyl-sn-glycerol 3-phosphate + CoA (R00851, EC 2.3.1.15). Catalysed by glycerol-3-phosphate O-acyltransferase: plsB (LOKO_00648).
  sn-Glycerol 3-phosphate => CDP-glycerol. CTP + sn-Glycerol 3-phosphate <=> Diphosphate + CDP-glycerol (R00856, EC 2.7.7.39). Catalysed by glycerol-3-phosphate cytidylyltransferase: tagD (LOKO_03355).
  sn-Glycerol 3-phosphate => 1-Acyl-sn-glycerol 3-phosphate. Acyl phosphate + sn-Glycerol 3-phosphate <=> 1-Acyl-sn-glycerol 3-phosphate + Orthophosphate (R12241, EC 2.3.1.275). Catalysed by acyl phosphate:glycerol-3-phosphate acyltransferase: plsY (LOKO_02182).
  Phosphatidylserine => 2-Acyl-sn-glycero-3-phosphoserine. Phosphatidylserine + H2O <=> 2-Acyl-sn-glycero-3-phosphoserine + Fatty acid (R04034, EC 3.1.1.32). Catalysed by phospholipase A1/A2: pldA.
  Phosphatidylethanolamine => 1-Acyl-sn-glycero-3-phosphoethanolamine. Phosphatidylethanolamine + H2O <=> 1-Acyl-sn-glycero-3-phosphoethanolamine + Fatty acid (R02053, EC 3.1.1.4). Catalysed by phospholipase A1/A2: pldA.
  sn-Glycero-3-phosphoethanolamine => Ethanolamine + sn-Glycerol 3-phosphate. sn-Glycero-3-phosphoethanolamine + H2O <=> Ethanolamine + sn-Glycerol 3-phosphate (R01470, EC 3.1.4.46). Catalysed by glycerophosphoryl diester phosphodiesterase: LOKO_01439, ugpQ_1, ugpQ_2.
  Phosphatidylethanolamine => 2-Acyl-sn-glycero-3-phosphoethanolamine. Phosphatidylethanolamine + H2O <=> 2-Acyl-sn-glycero-3-phosphoethanolamine + Fatty acid (R02054, EC 3.1.1.32). Catalysed by phospholipase A1/A2: pldA.
  CDP-diacylglycerol => Phosphatidylglycerophosphate. CDP-diacylglycerol + sn-Glycerol 3-phosphate <=> CMP + Phosphatidylglycerophosphate (R01801, EC 2.7.8.5). Catalysed by CDP-diacylglycerol---glycerol-3-phosphate 3-phosphatidyltransferase: pgsA (LOKO_00925).
  Phosphatidylglycerophosphate => Phosphatidylglycerol. Phosphatidylglycerophosphate + H2O <=> Phosphatidylglycerol + Orthophosphate (R02029, EC 3.1.3.27). Catalysed by phosphatidylglycerophosphatase A: pgpA (LOKO_00746).
  Phosphatidylglycerol => Cardiolipin. 2 Phosphatidylglycerol <=> Cardiolipin + Glycerol (R07390, EC 2.7.8.-). Catalysed by cardiolipin synthase A/B: ywiE (LOKO_00627), clsB (LOKO_00649), clsA_1 (LOKO_01597), clsA_2 (LOKO_01796), clsA_3 (LOKO_02833).
  Phosphatidylglycerol => Cardiolipin. Phosphatidylglycerol + Phosphatidylethanolamine <=> Cardiolipin + Ethanolamine (R11062, EC 2.7.8.-). Catalysed by cardiolipin synthase C: cls (LOKO_00163).

[Modules complete in this genome]
  Phosphatidylcholine (PC) biosynthesis, PE => PC (M00091)
  Phosphatidylethanolamine (PE) biosynthesis, PA => PS => PE (M00093)
